Gibberellin biosynthesis I (non C-3, non C-13 hydroxylation)

Organism: Amborella trichopoda
Source: Plant Reactome R-ATR-1119625; GO: gibberellin biosynthetic process (GO:0009686)

Inferred computationally, by protein orthology, from the curated rice pathway; names of forms and residue numbers follow that pathway's proteins.

Parent pathway: Hormone signaling, transport, and metabolism

Steps in order:

1. GA12+O2+alpha-ketoglutarate->GA15+CO2+succinate
Equation: GA12 + O2 + 2OG → GA15 + CO2 + SUCCA
Location: cytosol
Where:
  GA12 = gibberellin A12
  2OG = 2-oxoglutarate(2-)
  GA15 = gibberellin A15 (diacid form)
  SUCCA = succinate(2-)
Leads to: step 2

2. GA15+alpha-ketoglutarate+O2->GA24+succinate+CO2+H2O
Equation: GA15 + 2OG + O2 → GA24 + SUCCA + CO2 + H2O
Location: cytosol
Enzyme or catalyst: Homologues of oxidoreductase (LOC_OS01G09300.1), 2-oxoglutarate-dependent dioxygenase activity (EC 1.14.11)
Where:
  GA24 = gibberellin A24
  Homologues of oxidoreductase (LOC_OS01G09300.1) = any of LOC18443421, LOC18443419
Leads to: step 4, step 3

3. GA24+O2+alpha-ketoglutarate->GA9+CO2+succinate
Equation: GA24 + O2 + 2OG → GA9 + CO2 + SUCCA
Location: cytosol
Where:
  GA9 = gibberellin A9

4. GA24+O2+alpha-ketoglutarate->GA25+CO2+succinate
Equation: GA24 + O2 + 2OG → GA25 + CO2 + SUCCA
Location: cytosol
Where:
  GA25 = gibberellin A25

Genes (2): LOC18443419, LOC18443421